Vesicle trafficking > post-Golgi trafficking > vesicle tethering > RAB-GTPase activities
Oryza alta, MapMan bin assignment (PLAZA 5.0)

Identifier: 22.3.4.1
Parent bin: Vesicle trafficking > post-Golgi trafficking > vesicle tethering
Child terms with annotated genes: Vesicle trafficking > post-Golgi trafficking > vesicle tethering > RAB-GTPase activities > A-class RAB GTPase (24); Vesicle trafficking > post-Golgi trafficking > vesicle tethering > RAB-GTPase activities > B-class RAB GTPase (4); Vesicle trafficking > post-Golgi trafficking > vesicle tethering > RAB-GTPase activities > C-class RAB GTPase (5); Vesicle trafficking > post-Golgi trafficking > vesicle tethering > RAB-GTPase activities > D-class RAB GTPase (10); Vesicle trafficking > post-Golgi trafficking > vesicle tethering > RAB-GTPase activities > E-class RAB GTPase (7); Vesicle trafficking > post-Golgi trafficking > vesicle tethering > RAB-GTPase activities > F-class RAB GTPase (9); Vesicle trafficking > post-Golgi trafficking > vesicle tethering > RAB-GTPase activities > G-class RAB GTPase (8); Vesicle trafficking > post-Golgi trafficking > vesicle tethering > RAB-GTPase activities > H-class RAB GTPase (3)

Vesicle trafficking > post-Golgi trafficking > vesicle tethering > RAB-GTPase activities > A-class RAB GTPase (24):
GWHGAZTO049407 GWHGAZTO027388 GWHGAZTO033740 GWHGAZTO096009 GWHGAZTO035725 GWHGAZTO032348 GWHGAZTO057389 GWHGAZTO097041 GWHGAZTO089250 GWHGAZTO085118 GWHGAZTO077419 GWHGAZTO077269 GWHGAZTO036190 GWHGAZTO098782 GWHGAZTO097271 GWHGAZTO082662 GWHGAZTO004295 GWHGAZTO005970 GWHGAZTO052384 GWHGAZTO027562 GWHGAZTO005065 GWHGAZTO050557 GWHGAZTO084649 GWHGAZTO056633

Vesicle trafficking > post-Golgi trafficking > vesicle tethering > RAB-GTPase activities > B-class RAB GTPase (4):
GWHGAZTO030039, GWHGAZTO019252, GWHGAZTO070855, GWHGAZTO079713

Vesicle trafficking > post-Golgi trafficking > vesicle tethering > RAB-GTPase activities > C-class RAB GTPase (5):
GWHGAZTO000482, GWHGAZTO008837, GWHGAZTO061204, GWHGAZTO046264, GWHGAZTO022114

Vesicle trafficking > post-Golgi trafficking > vesicle tethering > RAB-GTPase activities > D-class RAB GTPase (10):
- GWHGAZTO032349
- GWHGAZTO079424
- GWHGAZTO019844
- GWHGAZTO055755
- GWHGAZTO081415
- GWHGAZTO040938
- GWHGAZTO019838
- GWHGAZTO003395
- GWHGAZTO019839
- GWHGAZTO029743

Vesicle trafficking > post-Golgi trafficking > vesicle tethering > RAB-GTPase activities > E-class RAB GTPase (7):
- GWHGAZTO042748
- GWHGAZTO042418
- GWHGAZTO027355
- GWHGAZTO090405
- GWHGAZTO077229
- GWHGAZTO090082
- GWHGAZTO035228

Vesicle trafficking > post-Golgi trafficking > vesicle tethering > RAB-GTPase activities > F-class RAB GTPase (9):
GWHGAZTO022163, GWHGAZTO008733, GWHGAZTO075839, GWHGAZTO016009, GWHGAZTO067809, GWHGAZTO000527, GWHGAZTO025895, GWHGAZTO073653, GWHGAZTO061087

Vesicle trafficking > post-Golgi trafficking > vesicle tethering > RAB-GTPase activities > G-class RAB GTPase (8):
- GWHGAZTO057075
- GWHGAZTO004710
- GWHGAZTO035920
- GWHGAZTO054000
- GWHGAZTO040508
- GWHGAZTO084648
- GWHGAZTO084861
- GWHGAZTO035724

Vesicle trafficking > post-Golgi trafficking > vesicle tethering > RAB-GTPase activities > H-class RAB GTPase (3):
GWHGAZTO000897, GWHGAZTO022542, GWHGAZTO043947
